RNA biosynthesis > RNA polymerase II-dependent transcription > transcription co-activation > SAGA complex
Oryza alta, MapMan bin assignment (PLAZA 5.0)

Identifier: 15.3.4.3
Parent bin: RNA biosynthesis > RNA polymerase II-dependent transcription > transcription co-activation
Child terms with annotated genes: RNA biosynthesis > RNA polymerase II-dependent transcription > transcription co-activation > SAGA complex > HAT histone acetyltransferase module (12); RNA biosynthesis > RNA polymerase II-dependent transcription > transcription co-activation > SAGA complex > DUB histone deubiquitinating module (6); RNA biosynthesis > RNA polymerase II-dependent transcription > transcription co-activation > SAGA complex > SPT recruitment module (20); RNA biosynthesis > RNA polymerase II-dependent transcription > transcription co-activation > SAGA complex > component CHR5 (2)

RNA biosynthesis > RNA polymerase II-dependent transcription > transcription co-activation > SAGA complex > HAT histone acetyltransferase module (12):
GWHGAZTO007112, GWHGAZTO008551, GWHGAZTO014483, GWHGAZTO026698, GWHGAZTO032376, GWHGAZTO034299, GWHGAZTO059425, GWHGAZTO060886, GWHGAZTO066621, GWHGAZTO076603, GWHGAZTO081436, GWHGAZTO083212

RNA biosynthesis > RNA polymerase II-dependent transcription > transcription co-activation > SAGA complex > DUB histone deubiquitinating module (6):
GWHGAZTO006662, GWHGAZTO031785, GWHGAZTO034293, GWHGAZTO045772, GWHGAZTO058973, GWHGAZTO083204

RNA biosynthesis > RNA polymerase II-dependent transcription > transcription co-activation > SAGA complex > SPT recruitment module (20):
- GWHGAZTO002458
- GWHGAZTO008310
- GWHGAZTO015606
- GWHGAZTO016405
- GWHGAZTO026828
- GWHGAZTO028728
- GWHGAZTO031895
- GWHGAZTO039819
- GWHGAZTO041508
- GWHGAZTO045335
- GWHGAZTO045876
- GWHGAZTO053025
- GWHGAZTO054874
- GWHGAZTO060675
- GWHGAZTO067463
- GWHGAZTO068249
- GWHGAZTO076711
- GWHGAZTO078350
- GWHGAZTO088581
- GWHGAZTO092828

RNA biosynthesis > RNA polymerase II-dependent transcription > transcription co-activation > SAGA complex > component CHR5 (2):
GWHGAZTO045434, GWHGAZTO092913
